Organism: Periweissella fabalis. Proteins placed by automatic annotation (unreviewed entries).

Sub-pathway: CTP from cytidine
Step 1 of 3: uridine/cytidine kinase (EC 2.7.1.48). Genes: udk (HF964_02650, A0A7X6N1V3)
  uridine + ATP = UMP + ADP + H(+) [RHEA:16825]
  cytidine + ATP = CMP + ADP + H(+) [RHEA:24674]

Pathway: CTP biosynthesis via salvage pathway (pyrimidine metabolism) in Periweissella fabalis.
